A KEGG organism pathway
Organism: Nitrosococcus halophilus (Prokaryotes > Bacteria > other Gammaproteobacteria > Nitrosococcus)
Projected from a reference pathway through KEGG orthologs, so not all of it need apply to this organism.

Reaction sequence 1
1. L-Aspartate => 4-Phospho-L-aspartate. ATP + L-Aspartate <=> ADP + 4-Phospho-L-aspartate (R00480, EC 2.7.2.4). Catalysed by aspartate kinase: Nhal_1976, Nhal_1121.
2. 4-Phospho-L-aspartate => L-Aspartate 4-semialdehyde. L-Aspartate 4-semialdehyde + Orthophosphate + NADP+ <=> 4-Phospho-L-aspartate + NADPH + H+ (R02291, EC 1.2.1.11). Catalysed by aspartate-semialdehyde dehydrogenase: Nhal_1963.
3. L-Aspartate 4-semialdehyde => L-2,4-Diaminobutanoate. L-Glutamate + L-Aspartate 4-semialdehyde <=> 2-Oxoglutarate + L-2,4-Diaminobutanoate (R06977, EC 2.6.1.76). Catalysed by diaminobutyrate-2-oxoglutarate transaminase: Nhal_2707.
4. L-2,4-Diaminobutanoate => N(gamma)-Acetyldiaminobutyrate. L-2,4-Diaminobutanoate + Acetyl-CoA <=> N(gamma)-Acetyldiaminobutyrate + CoA (R06978, EC 2.3.1.178). Catalysed by L-2,4-diaminobutyric acid acetyltransferase: Nhal_2708.
5. N(gamma)-Acetyldiaminobutyrate => Ectoine. N(gamma)-Acetyldiaminobutyrate <=> H2O + Ectoine (R06979, EC 4.2.1.108). Catalysed by L-ectoine synthase: Nhal_1975.

Reaction sequence 2
1. 3-Phospho-D-glycerate <=> 3-Phosphonooxypyruvate. 3-Phospho-D-glycerate + NAD+ <=> 3-Phosphonooxypyruvate + NADH + H+ (R01513, EC 1.1.1.95). Catalysed by D-3-phosphoglycerate dehydrogenase / 2-oxoglutarate reductase: Nhal_2630.
2. 3-Phosphonooxypyruvate <=> O-Phospho-L-serine. O-Phospho-L-serine + 2-Oxoglutarate <=> 3-Phosphonooxypyruvate + L-Glutamate (R04173, EC 2.6.1.52). Catalysed by phosphoserine aminotransferase: Nhal_2629.
3. O-Phospho-L-serine => L-Serine. O-Phospho-L-serine + H2O <=> L-Serine + Orthophosphate (R00582, EC 3.1.3.3). Catalysed by phosphoserine phosphatase: Nhal_0674.

Reaction sequence 3
1. Glycine + Lipoylprotein <=> [Protein]-S8-aminomethyldihydrolipoyllysine + CO2 (R03425, EC 1.4.4.2). Catalysed by glycine cleavage system P protein (glycine dehydrogenase) subunit 1: Nhal_1101; glycine cleavage system P protein (glycine dehydrogenase) subunit 2: Nhal_3681.
2. [Protein]-S8-aminomethyldihydrolipoyllysine + Tetrahydrofolate <=> Dihydrolipoylprotein + 5,10-Methylenetetrahydrofolate + Ammonia (R04125, EC 2.1.2.10). Catalysed by glycine cleavage system T protein (aminomethyltransferase): Nhal_3938.
3. Dihydrolipoylprotein => Lipoylprotein. Dihydrolipoylprotein + NAD+ <=> Lipoylprotein + NADH + H+ (R03815, EC 1.8.1.4). Catalysed by dihydrolipoyl dehydrogenase: Nhal_2902, Nhal_2782, Nhal_0101.
4. From the substrate of step 2: Glycine + Tetrahydrofolate => Ammonia + 5,10-Methylenetetrahydrofolate. Glycine + Tetrahydrofolate + NAD+ <=> 5,10-Methylenetetrahydrofolate + Ammonia + CO2 + NADH + H+ (R01221, EC 1.4.1.27). Catalysed by glycine cleavage system P protein (glycine dehydrogenase) subunit 1: Nhal_1101; glycine cleavage system P protein (glycine dehydrogenase) subunit 2: Nhal_3681; dihydrolipoyl dehydrogenase: Nhal_2902, Nhal_2782, Nhal_0101; glycine cleavage system T protein (aminomethyltransferase): Nhal_3938; glycine cleavage system H protein: Nhal_1100.

Reaction sequence 4 (genes listed for only part of it)
1. L-Aspartate => 4-Phospho-L-aspartate. Reaction R00480 (Nhal_1976, Nhal_1121), as in step 1 of reaction sequence 1.
2. 4-Phospho-L-aspartate => L-Aspartate 4-semialdehyde. Reaction R02291 (Nhal_1963), as in step 2 of reaction sequence 1.
3. L-Aspartate 4-semialdehyde <=> L-Homoserine. L-Homoserine + NAD+ <=> L-Aspartate 4-semialdehyde + NADH + H+ (R01773, EC 1.1.1.3). Catalysed by homoserine dehydrogenase: Nhal_0725. Alternatively: L-Homoserine + NADP+ <=> L-Aspartate 4-semialdehyde + NADPH + H+ (R01775, EC 1.1.1.3). Catalysed by homoserine dehydrogenase: Nhal_0725.
4. L-Homoserine => O-Phospho-L-homoserine. Reaction R01771. No gene is listed for this step.
5. O-Phospho-L-homoserine => L-Threonine. O-Phospho-L-homoserine + H2O <=> L-Threonine + Orthophosphate (R01466, EC 4.2.3.1). Catalysed by threonine synthase: Nhal_0726.

Further reactions
  Glycine <=> L-Serine. 5,10-Methylenetetrahydrofolate + Glycine + H2O <=> Tetrahydrofolate + L-Serine (R00945, EC 2.1.2.1). Catalysed by glycine hydroxymethyltransferase: Nhal_2809.
  L-Serine => Pyruvate. L-Serine <=> Pyruvate + Ammonia (R00220, EC 4.3.1.19). Catalysed by threonine dehydratase: Nhal_3584, Nhal_0536.
  Ectoine => 5-Hydroxyectoine. Ectoine + 2-Oxoglutarate + Oxygen <=> 5-Hydroxyectoine + Succinate + CO2 (R08050, EC 1.14.11.55). Catalysed by ectoine hydroxylase: Nhal_2706.
  L-Threonine <=> Glycine. L-Threonine <=> Glycine + Acetaldehyde (R00751, EC 4.1.2.48). Catalysed by threonine aldolase: Nhal_3493, Nhal_3785.
  Glycine <=> Glyoxylate. Glycine + 2-Oxoglutarate <=> Glyoxylate + L-Glutamate (R00372, EC 2.6.1.44). Catalysed by alanine-glyoxylate transaminase / serine-glyoxylate transaminase / serine-pyruvate transaminase: Nhal_2764.
  Glycine <=> L-Allothreonine. L-Allothreonine <=> Glycine + Acetaldehyde (R06171, EC 4.1.2.48). Catalysed by threonine aldolase: Nhal_3493, Nhal_3785.
  L-Threonine => 2-Oxobutanoate. L-Threonine <=> 2-Oxobutanoate + Ammonia (R00996, EC 4.3.1.19). Catalysed by threonine dehydratase: Nhal_3584, Nhal_0536.
  L-Serine <=> Hydroxypyruvate. L-Serine + Pyruvate <=> Hydroxypyruvate + L-Alanine (R00585, EC 2.6.1.51). Catalysed by alanine-glyoxylate transaminase / serine-glyoxylate transaminase / serine-pyruvate transaminase: Nhal_2764.
  L-Serine <=> Glycine. L-Serine + Glyoxylate <=> Hydroxypyruvate + Glycine (R00588, EC 2.6.1.45). Catalysed by alanine-glyoxylate transaminase / serine-glyoxylate transaminase / serine-pyruvate transaminase: Nhal_2764.
  L-Serine => Phosphatidylserine. CDP-diacylglycerol + L-Serine <=> CMP + Phosphatidylserine (R01800, EC 2.7.8.8). Catalysed by CDP-diacylglycerol---serine O-phosphatidyltransferase: Nhal_1204, Nhal_0658.
  L-Serine => L-Tryptophan. L-Serine + Indoleglycerol phosphate <=> L-Tryptophan + D-Glyceraldehyde 3-phosphate + H2O (R02722, EC 4.2.1.20). Catalysed by tryptophan synthase alpha chain: Nhal_1970; tryptophan synthase beta chain: Nhal_1969.
  D-Glycerate <=> Hydroxypyruvate. D-Glycerate + NAD+ <=> Hydroxypyruvate + NADH + H+ (R01388, EC 1.1.1.29). Catalysed by glycerate dehydrogenase: Nhal_2802.
  D-Glycerate => 3-Phospho-D-glycerate. ATP + D-Glycerate <=> ADP + 3-Phospho-D-glycerate (R01514, EC 2.7.1.31). Catalysed by D-glycerate 3-kinase: Nhal_2762.
  2-Phospho-D-glycerate <=> 3-Phospho-D-glycerate (R01518, EC 5.4.2.11, 5.4.2.12). Catalysed by 2,3-bisphosphoglycerate-dependent phosphoglycerate mutase: Nhal_1364; 2,3-bisphosphoglycerate-independent phosphoglycerate mutase: Nhal_0023; 2,3-bisphosphoglycerate-independent phosphoglycerate mutase: Nhal_1577.

This pathway is Glycine, serine and threonine metabolism - Nitrosococcus halophilus.
KEGG pathway nhl00260
Class: Metabolism > Amino acid metabolism

Serine is derived from 3-phospho-D-glycerate, an intermediate of glycolysis, and glycine is derived from serine. Threonine is an essential amino acid, which animals cannot synthesize. In bacteria and plants, threonine is derived from aspartate.

Modules complete in this genome
  Serine biosynthesis, glycerate-3P => serine (M00020)
  Ectoine biosynthesis, aspartate => ectoine (M00033)
  Glycine cleavage system (M00621)
